One subsystem of EMBL GEMs Lacinutrix mariniflava AKS432, a genome-scale metabolic model of Lacinutrix mariniflava AKS432: 3 reactions and 3 genes.
The model file names no subsystems; reactions are grouped by the subsystem or pathway that their identifiers have in BiGG, VMH, KEGG or MetaCyc, so a group may be only a fragment of its pathway.

reaction | equation | compartment | EC | gene rule | PMID
FMNH2 dependent monooxygenase | Reduced FMN + O2 + Taurine => Aminoacetaldehyde + FMN + H+ + H2O + Sulfite | cytosol | - | - | -
Aminoacetaldehyde oxidation | Aminoacetaldehyde + H2O + NAD+ => Glycine + 2 H+ + NADH | cytosol | - | WP_055446301.1 | -
Sulfite reductase (NADPH2) | 5 H+ + 3 NADPH + Sulfite => 3 H2O + Hydrogen sulfide + 3 NADP+ | cytosol | 1.8.1.2 | WP_055447158.1 and WP_055448006.1 | -

Genes: WP_055446301.1, WP_055447158.1, WP_055448006.1

Subsystem: Sulfur metabolism